Organism: Acromyrmex insinuator. Proteins placed by automatic annotation (unreviewed entries).

Sub-pathway: pyridoxine 5'-phosphate from D-erythrose 4-phosphate
Step 3 of 5: phosphoserine transaminase (EC 2.6.1.52). Genes: G6Z75_0003156 (A0A836E201)
  O-phospho-L-serine + 2-oxoglutarate = 3-phosphooxypyruvate + L-glutamate [RHEA:14329]

Pathway: pyridoxine 5'-phosphate biosynthesis (cofactor biosynthesis) in Acromyrmex insinuator.
